Glutathione metabolism - Actinomyces lilanjuaniae
KEGG pathway alil00480
Organism: Actinomyces lilanjuaniae (Prokaryotes > Bacteria > Actinomycetota > Actinomyces)
Derived from the reference map by orthology, which does not show that the pathway is active here.
Only part of this genome's gene assignments is listed here.
Class: Metabolism > Metabolism of other amino acids

Reactions
  L-Glutamate => gamma-L-Glutamyl-L-cysteine. ATP + L-Glutamate + L-Cysteine <=> ADP + Orthophosphate + gamma-L-Glutamyl-L-cysteine (R00894, EC 6.3.2.2). Catalysed by glutamate---cysteine ligase: D5R93_06740.
  NADP+ => NADPH. Isocitrate + NADP+ <=> 2-Oxoglutarate + CO2 + NADPH + H+ (R00267, EC 1.1.1.42). Catalysed by isocitrate dehydrogenase: D5R93_03710.
